Organism: Brassica oleracea
Source: MapMan bin assignment (PLAZA 5.0)

Type-I flavone synthase (2):
BolC2t12074H, BolC7t44844H

MapMan bin: Secondary metabolism > phenolics > flavonoid biosynthesis > flavones
Identifier: 9.2.2.4
Parent bin: Secondary metabolism > phenolics > flavonoid biosynthesis
Child terms with annotated genes: Secondary metabolism > phenolics > flavonoid biosynthesis > flavones > type-I flavone synthase (2)
